Organism: Daucus carota
Source: MapMan bin assignment (PLAZA 5.0)

Genes assigned to this bin (1):
- DCAR_004262

MapMan bin: Photosynthesis > photorespiration > glycerate:glycolate transporter
Identifier: 1.3.8
Parent bin: Photosynthesis > photorespiration
